Heme O biosynthesis in Hyphomonas hirschiana VP5

Class: Porphyrin-containing compound metabolism. Proteins placed by automatic annotation (unreviewed entries).

Sub-pathway: heme O from protoheme
Step 1 of 1: heme o synthase (EC 2.5.1.141). Genes: ctaB (HHI_00080, A0A059FZS1)
  heme b + (2E,6E)-farnesyl diphosphate + H2O = Fe(II)-heme o + diphosphate [RHEA:28070]
